beta-Lactam resistance - Arcobacter roscoffensis
KEGG pathway aros01501
Organism: Arcobacter roscoffensis (Prokaryotes > Bacteria > Campylobacterota > Arcobacter)
The steps and any description are KEGG's general ones. This genome's genes are matched to them by orthology.
Class: Human Diseases > Drug resistance: antimicrobial

Interactions and regulation (reference wiring, genes placed by orthology)
beta-Lactam antibiotics inhibits NJU99_12475 [mrcA], mrdA, NJU99_12520 [ftsI] and the complex of NJU99_03960 [acrB] + NJU99_03955 [acrA] + NJU99_03815 [tolC] group (NJU99_03815 [tolC], NJU99_03965 [tolC], NJU99_05785 [tolC], NJU99_09270 [tolC], NJU99_13095 [tolC], NJU99_13385 [tolC]).

Genes
NJU99_05085: glycoside hydrolase family 3 protein [K01207; EC 3.2.1.52]
NJU99_03955: efflux RND transporter periplasmic adaptor subunit [K03585]
NJU99_03960: efflux RND transporter permease subunit [K18138]
NJU99_03815: TolC family protein [K12340]
NJU99_03965: TolC family protein [K12340]
NJU99_05785: TolC family protein [K12340]
NJU99_09270: TolC family protein [K12340]
NJU99_13095: TolC family protein [K12340]
NJU99_13385: TolC family protein [K12340]
NJU99_12475: PBP1A family penicillin-binding protein [K05366; EC 2.4.99.28, 3.4.16.4]
mrdA (NJU99_09245): penicillin-binding protein 2 [K05515; EC 3.4.16.4]
NJU99_12520: penicillin-binding protein 2 [K03587; EC 3.4.16.4]
